Gut microbiome atlas model msp_0841, a genome-scale metabolic model of unclassified Oscillibacter (metagenomic species pangenome msp_0841): subsystems with one or two reactions
The model file names no subsystems; reactions are grouped by the subsystem or pathway that their identifiers have in BiGG, VMH, KEGG or MetaCyc, so a group may be only a fragment of its pathway.

(aminomethyl)phosphonate degradation
- H2O + PPi => 2 Phosphate + 2 H+ in the cytosol. Pyrophosphate phosphohydrolase (EC 3.6.1.1), no gene assigned.

pyruvate fermentation to acetate and lactate I
- NAD + CoA + Pyruvate => NADH + CO2 + Acetyl-CoA in the cytosol. pyruvate:NAD+ 2-oxidoreductase (CoA-acetylating) (EC 1.2.4.1, 1.8.1.4, 2.3.1.12, 1.2.1.51), no gene assigned.

superoxide radicals degradation
- 2 O2- => O2 + H2O2 in the cytosol. Superoxide:superoxide oxidoreductase (EC 1.15.1.1), no gene assigned.

glucose and glucose-1-phosphate degradation
- H2O + Glucose-1-phosphate => Phosphate + D-Glucose + H+ in the cytosol. D-Glucose-1-phosphate phosphohydrolase (EC 3.1.3.10), no gene assigned.

Taurine and hypotaurine metabolism
- ADP + Acetylphosphate => ATP + Acetate + H+ in the cytosol. ATP:acetate phosphotransferase (EC 2.7.2.1, 2.7.2.15), no gene assigned.
- H2O + NAD + 3-Sulfinoalanine => NADH + H+ + L-Cysteate in the cytosol. rxn01758, no gene assigned.

D-Alanine metabolism
- L-Alanine <=> D-Alanine in the cytosol. L-Alanine racemase (EC 5.1.1.1), no gene assigned.
- ATP + 2 D-Alanine => ADP + Phosphate + H+ + Ala-Ala in the cytosol. D-AlanineD-Alanine ligase (ADP-forming) (EC 6.3.2.4), no gene assigned.

superpathway of chorismate metabolism
- H2O + GTP => Formate + H+ + 7,8-Dihydroneopterin 3'-triphosphate in the cytosol. GTP 7,8-8,9-dihydrolase (EC 3.5.4.16), no gene assigned.

Lysine degradation
- L-Lysine + H+ => CO2 + Cadaverine in the cytosol. L-Lysine carboxy-lyase (EC 4.1.1.18), no gene assigned.
- H2O + NAD + 5-Oxopentanoate => NADH + 2 H+ + Glutarate in the cytosol. glutarate-semialdehyde:NAD+ oxidoreductase (EC 1.2.1.20), no gene assigned.

Biotin metabolism
- PPi + Biotinyl-5-AMP => ATP + H+ + BIOT in the cytosol. Biotin:CoA ligase (AMP-forming) (EC 6.2.1.11, 6.3.4.9, 6.3.4.10, 6.3.4.11, 6.3.4.15), no gene assigned.
- Biotinyl-5-AMP + Apo-[carboxylase] => AMP + Holo-[carboxylase] in the cytosol. Biotinyl-5'-AMP:apo-[carboxylase] ligase (AMP-forming) (EC 6.3.4.9, 6.3.4.10, 6.3.4.11, 6.3.4.15), no gene assigned.

Inositol phosphate metabolism
- H2O + Inositol 1-phosphate => Phosphate + H+ + L-Inositol in the cytosol. myo-Inositol 1-phosphate phosphahydrolase (EC 3.1.3.25), no gene assigned.
- H2O + Inositol 4-phosphate => Phosphate + H+ + L-Inositol in the cytosol. myo-Inositol 4-phosphate phosphahydrolase (EC 3.1.3.25), no gene assigned.

sedoheptulose bisphosphate bypass
- ATP + Sedoheptulose7-phosphate => ADP + Sedoheptulose 1,7-bisphosphate in the cytosol. ATP:Sedoheptulose 7-phosphate 1-phosphotransferase (EC 2.7.1.11), no gene assigned.

Benzoate degradation
- NADPH + H+ + Acetoacetyl-CoA => NADP + (S)-3-Hydroxybutyryl-CoA in the cytosol. (S)-3-Hydroxybutanoyl-CoA:NADP+ oxidoreductase (EC 1.1.1.157), no gene assigned.
- H+ + 4-Carboxymuconolactone <=> CO2 + 3-oxoadipate-enol-lactone in the cytosol. 4-Carboxymuconolactone carboxy-lyase (EC 4.1.1.44), no gene assigned.

Steroid hormone biosynthesis
- NADPH + H+ + Progesterone => NADP + 5alpha-Pregnane-3,20-dione in the cytosol. 5alpha-pregnane-3,20-dione:NADP+ 5-oxidoreductase (EC 1.3.1.30), no gene assigned.
- NADPH + H+ + DOC <=> NADP + Allopregnane-21-ol-3,20-dione in the cytosol. 5alpha-Dihydrodeoxycorticosterone:NADP+ 5-oxidoreductase (EC 1.3.1.30), no gene assigned.

L-lysine biosynthesis I
- Pyruvate + L-Aspartate4-semialdehyde => 2 H2O + H+ + Dihydrodipicolinate in the cytosol. L-Aspartate-4-semialdehyde hydro-lyase (adding pyruvate and (EC 4.2.1.52), no gene assigned.

C5-Branched dibasic acid metabolism
- Succinyl-CoA + Itaconate <=> Succinate + Itaconyl-CoA in the cytosol. Succinyl-CoA:citramalate CoA-transferase (EC 2.8.3.7), no gene assigned.

Tyrosine metabolism
- ATP + CoA + H+ + 4-Hydroxyphenylacetate => PPi + AMP + 4-Hydroxyphenylacetyl-CoA in the cytosol. 4-Hydroxyphenylacetate:CoA ligase (AMP-forming) (EC 6.2.1.30, 6.2.1.-), no gene assigned.
- NADH + H+ + 3,4-Dihydroxymandelaldehyde => NAD + 3,4-Dihydroxyphenylethyleneglycol in the cytosol. 3,4-Dihydroxyphenylethyleneglycol:NAD+ oxidoreductase (EC 1.1.1.1), no gene assigned.

Polyketide sugar unit biosynthesis
- 2-Oxoglutarate + dTDP-4-amino-4,6-dideoxy-D-glucose => L-Glutamate + dTDP-4-oxo-6-deoxy-D-glucose in the cytosol. dTDP-4-amino-4,6-dideoxy-D-glucose:2-oxoglutarate aminotransferase (EC 2.6.1.33), no gene assigned.

beta-Alanine metabolism
- 3-Hydroxypropanoyl-CoA <=> H2O + Acrylyl-CoA in the cytosol. 3-Hydroxypropionyl-CoA hydro-lyase (EC 4.2.1.17), no gene assigned.

superpathway of seleno-compound metabolism
- O-Acetyl-L-serine + Selenide <=> Acetate + H+ + Selenocysteine in the cytosol. O3-Acetyl-L-serine acetate-lyase (adding hydrogen sulfide) (EC 2.5.1.47), no gene assigned.

Caprolactam degradation
- H2O + 2-Oxepanone => H+ + 6-Hydroxyhexanoate in the cytosol. epsilon-Caprolactone lactonohydrolase (EC 3.1.1.17), no gene assigned.
- NADPH + H+ + 6-Oxohexanoate => NADP + 6-Hydroxyhexanoate in the cytosol. 6-Hydroxyhexanoate:NADP+ oxidoreductase (EC 1.1.1.2), no gene assigned.

Phosphonate and phosphinate metabolism
- Pyruvate + Ciliatine <=> L-Alanine + Phosphonoacetaldehyde in the cytosol. (2-Aminoethyl)phosphonate:pyruvate aminotransferase (EC 2.6.1.37), no gene assigned.
- Acetyl-CoA + Demethylphosphinothricin <=> CoA + N-Adpt in the cytosol. acetyl-CoA:demethylphosphinothricin N-acetyltransferase (EC 2.3.1.-, 2.3.1.183), no gene assigned.

D-Arginine and D-ornithine metabolism
- H2O + NADP + 2,4-Diaminopentanoate <=> NADPH + NH3 + H+ + 2-Amino-4-oxopentanoate in the cytosol. D-threo-2,4-diaminopentanoate:NADP+ oxidoreductase(phosphorylating) (EC 1.2.1.12, 1.4.1.12), no gene assigned.

enterobacterial common antigen biosynthesis
- 2-Oxoglutarate + dTDP-4-amino-4,6-dideoxy-D-galactose => L-Glutamate + dTDP-4-oxo-6-deoxy-D-glucose in the cytosol. dTDP-4-amino-4,6-dideoxy-D-galactose:2-oxoglutarate aminotransferase (EC 2.6.1.59, 2.6.1.33), no gene assigned.
- UDP-N-acetylglucosamine + Undecaprenylphosphate <=> UMP + Undecaprenyl diphospho N-acetyl-glucosamine in the cytosol. UDP-N-acetylglucosamine:undecaprenylphosphate N-acetylglucosamine -1-phosphate transferase (EC 2.7.8.33), no gene assigned.

lactose degradation II
- H2O + 3-Ketolactose => beta-D-Glucose + 3-Keto-beta-D-galactose in the cytosol. 3-Ketolactose galactohydrolase (EC 3.2.1.23), no gene assigned.

Phenylpropanoid biosynthesis
- H2O + beta-D-Glucosyl-2-coumarinate => D-Glucose + 2-Coumarinate in the cytosol. beta-D-Glucosyl-2-coumarinate glucohydrolase (EC 3.2.1.21), no gene assigned.

Chlorocyclohexane and chlorobenzene degradation
- H2O + Chloroacetic acid <=> H+ + Cl- + Glycolate in the cytosol. Chloroacetic acid halidohydrolase (EC 3.8.1.2, 3.8.1.3), no gene assigned.

Atrazine degradation
- Ethylamine + N-Isopropylammelide => H2O + H+ + Hydroxyatrazine in the cytosol. 4-(Ethylamino)-2-hydroxy-6-(isopropylamino)-1,3,5-triazine (EC 3.5.99.3), no gene assigned.
- H2O + 2-Chloro-4-hydroxy-6-amino-1,3,5-triazine <=> H+ + Cl- + Ammelide in the cytosol. 4-(ethylamino)-2-hydroxy-6-(isopropylamino)-1,3,5-triazine (EC 3.5.99.3), no gene assigned.

poly(ribitol phosphate) wall teichoic acid biosynthesis I (B. subtilis)
- UDP-N-acetyl-D-mannosamine + Undecaprenyl diphospho N-acetyl-glucosamine <=> UDP + N-Acetyl-beta-D-mannosaminyl-1,4-N-acetyl-D- glucosaminyldiphosphoundecaprenol in the cytosol. UDP-N-acetyl-D-mannosamine:N-acetyl-beta-D- (EC 2.4.1.187), no gene assigned.

acetyl-CoA fermentation to butanoate II
- NADPH + H+ + Acetoacetyl-CoA => NADP + 3-Hydroxybutanoyl-CoA in the cytosol. (S)-3-Hydroxybutanoyl-CoA:NADP+ oxidoreductase (EC 1.1.1.157), no gene assigned.

Aminobenzoate degradation
- H2O + Benzamide => NH3 + Benzoate in the cytosol. Acylamide aminohydrolase (EC 3.5.1.4), no gene assigned.
- 2 H2O + Cyanobenzene <=> NH3 + Benzoate in the cytosol. Nitrile aminohydrolase (EC 3.5.5.1), no gene assigned.

unsaturated, even numbered fatty acid beta-oxidation
- H2O + Crotonyl-CoA <=> 3-Hydroxybutanoyl-CoA in the cytosol. rxn03874 (EC 4.2.1.17), no gene assigned.

Ascorbate and aldarate metabolism
- D-Mucic acid => H2O + 5-Dehydro-4-deoxy-D-glucarate in the cytosol. D-galactarate hydro-lyase (EC 4.2.1.42), no gene assigned.
- H2O + L-Galactose 1-phosphate => Phosphate + H+ + L-Galactose in the cytosol. rxn07489 (EC 3.1.3.-), no gene assigned.

Butirosin and neomycin biosynthesis
- NADH + FMN + H+ => NAD + FMNH2 in the cytosol. FMNH2:NAD+ oxidoreductase (EC 1.5.1.29), no gene assigned.
- NADPH + FMN + H+ => NADP + FMNH2 in the cytosol. FMNH2:NADP+ oxidoreductase (EC 1.5.1.29), no gene assigned.

Biosynthesis of ansamycins
- ribose-5-phosphate + Aminofructose 6-phosphate => Sedoheptulose7-phosphate + Iminoerythrose 4-phosphate in the cytosol. sedoheptulose-7-phosphate:D-glyceraldehyde-3-phosphate (EC 2.2.1.1), no gene assigned.

Naphthalene degradation
- NADH + H+ + 1-Naphthaldehyde => NAD + 1-Naphthalenemethanol in the cytosol. alcohol:NAD+ oxidoreductase (EC 1.1.1.1), no gene assigned.
- NADH + H+ + 2-Naphthaldehyde => NAD + (2-Naphthyl)methanol in the cytosol. alcohol:NAD+ oxidoreductase (EC 1.1.1.1), no gene assigned.

Metabolism of xenobiotics by cytochrome P450
- NADP + 1,2-Dihydronaphthalene-1,2-diol => NADPH + H+ + 1,2-Naphthalenediol in the cytosol. 1,2-Dihydronaphthalene-1,2-diol dehydrogenase (EC 1.3.1.20), no gene assigned.

glycine betaine biosynthesis IV (from glycine)
- S-Adenosyl-L-methionine + Sarcosine => S-Adenosyl-homocysteine + H+ + Dimethylglycine in the cytosol. S-adenosyl-L-methionine:sarcosine N-methyltransferase (EC 2.1.1.156, 2.1.1.157), no gene assigned.

kojibiose degradation
- Phosphate + H+ + 2-alpha-D-Glucosyl-D-glucose <=> D-Glucose + beta-D-Glucose 1-phosphate in the cytosol. 2-alpha-D-glucosyl-D-glucose:phosphate beta-D-glucosyltransferase (EC 2.4.1.230), no gene assigned.

long-chain fatty acid activation
- ATP + CoA + H+ + Myristic acid => PPi + AMP + Myristoyl-CoA in the cytosol. fatty-acid--CoA ligase (tetradecanoate) (EC 6.2.1.3), no gene assigned.

N-Glycan biosynthesis
- GDP-mannose + Dolichyl phosphate <=> GDP + Dolichyl phosphate D-mannose in the cytosol. GDPmannose:dolichyl-phosphate O-beta-D-mannosyltransferase (EC 2.4.1.83), no gene assigned.

Ether lipid metabolism
- Acyl-CoA + 1-Alkyl-sn-glycero-3-phosphate => CoA + 2-Acyl-1-alkyl-sn-glycero-3-phosphate in the cytosol. Acetyl-CoA:1-alkyl-sn-glycero-3-phosphate 2-O-acetyltransferase (EC 2.3.1.51), no gene assigned.

Glycosphingolipid biosynthesis - ganglio series
- H2O + GM2 => N-Acetyl-D-chondrosamine + GM3 in the cytosol. N-Acetyl-D-galactosaminyl-(N-acetylneuraminyl)-D-galactosyl-D- (EC 3.2.1.52), no gene assigned.

Penicillin and cephalosporin biosynthesis
- H2O + Penam => H+ + Penicilloic acid in the cytosol. Penicillin hydrolase (EC 3.5.2.6), no gene assigned.

vancomycin resistance I
- H2O + Ala-Ala <=> 2 D-Alanine in the cytosol. D-Ala-D-Ala dipeptidase (EC 3.4.13.22, 3.4.17.14), no gene assigned.

Biosynthesis of unsaturated fatty acids
- NADPH + H+ + 3-Oxostearoyl-CoA => NADP + 3-Hydroxystearoyl-CoA in the cytosol. rxn07573 (EC 1.1.1.-), no gene assigned.

Geraniol degradation
- 3-Hydroxy-3-(4-methylpent-3-en-1-yl)glutaryl-CoA <=> Acetate + 7-Methyl-3-oxo-6-octenoyl-CoA in the cytosol. 3-hydroxy-3-(4-methylpent-3-en-1-yl)glutaryl-CoA acetate-lyase (EC 4.1.99.-, 4.1.3.26), no gene assigned.
- H2O + (2E)-5-Methylhexa-2,4-dienoyl-CoA => 3-Hydroxy-5-methylhex-4-enoyl-CoA in the cytosol. 3-hydroxy-5-methylhex-4-enoyl-CoA hydro-lyase (EC 4.2.1.17), no gene assigned.

superpathway of phospholipid biosynthesis I (bacteria)
- Glycerol-3-phosphate + strcoa => CoA + 1-octadecanoyl-sn-glycerol 3-phosphate in the cytosol. stearoyl-glycerol-3-phosphate O-acyltransferase (EC 2.3.1.15), no gene assigned.

sulfide oxidation III (persulfide dioxygenase)
- H2O + O2 + S-Sulfanylglutathione => GSH + Sulfite in the cytosol. S-sulfanylglutathione:oxygen oxidoreductase (EC 1.13.11.18), no gene assigned.

Chloroalkane and chloroalkene degradation
- NAD + trans-3-Chloro-2-propene-1-ol <=> NADH + H+ + 3-Chloroallyl aldehyde in the cytosol. trans-3-Chloro-2-propene-1-ol:NAD+ oxidoreductase (EC 1.1.1.1), no gene assigned.
- NAD + cis-3-Chloro-2-propene-1-ol <=> NADH + H+ + cis-3-Chloroallyl aldehyde in the cytosol. cis-3-Chloro-2-propene-1-ol:NAD+ oxidoreductase (EC 1.1.1.1), no gene assigned.

ketogluconate metabolism
- NADP + L-Sorbosonate <=> NADPH + H+ + 2,5-diketo-D-gluconate in the cytosol. 2-dehydro-L-idonate:NADP+ 5-oxidoreductase (EC 1.1.1.274), no gene assigned.

ATP biosynthesis
- ADP [cytosol] + Phosphate [cytosol] + 4 H+ [extracellularC] => H2O [cytosol] + ATP [cytosol] + 3 H+ [cytosol]. ATP synthase (four protons for one ATP) (periplasm) (EC 3.6.3.14, 7.1.2.2), no gene assigned.

L-leucine degradation I
- ADP + Phosphate + Isovaleryl-CoA => ATP + CoA + Isovaleric acid in the cytosol. 4-Methyl-2-oxopentanoate:NAD+ oxidoreductase (EC 1.2.1.25), no gene assigned.